# Ubiquinone and other terpenoid-quinone biosynthesis - Aeromicrobium wangtongii
KEGG pathway awn00130
Organism: Aeromicrobium wangtongii (Prokaryotes > Bacteria > Actinomycetota > Aeromicrobium)
Projected from a reference pathway through KEGG orthologs, so not all of it need apply to this organism.
Class: Metabolism > Metabolism of cofactors and vitamins

Ubiquinone (UQ), also called coenzyme Q, and plastoquinone (PQ) are electron carriers in oxidative phosphorylation and photosynthesis, respectively. The quinoid nucleus of ubiquinone is derived from the shikimate pathway; 4-hydroxybenzoate is directly formed from chorismate in bacteria, while it can be formed from either chorismate or tyrosine in yeast. The following biosynthesis of terpenoid moiety involves reactions of prenylation, decarboxylation, and three hydroxylations alternating with three methylations. The order of these reactions are somewhat different between bacteria and yeast. Phylloquinone (vitamin K1), menaquinone (vitamin K2), and tocopherol (vitamin E) are fat-soluble vitamins. Phylloquinone is a compound present in all photosynthetic plants serving as a cofactor for photosystem I-mediated electron transport. Menaquinone is an obligatory component of the electron-transfer pathway in bacteria.

Menaquinone biosynthesis, chorismate (+ polyprenyl-PP) => menaquinol (module M00116, partly present):
1) Chorismate <=> Isochorismate (R01717, EC 5.4.4.2). Catalysed by menaquinone-specific isochorismate synthase: NQV15_15800.
2) Isochorismate => 2-Succinyl-5-enolpyruvyl-6-hydroxy-3-cyclohexene-1-carboxylate. Isochorismate + 2-Oxoglutarate <=> 2-Succinyl-5-enolpyruvyl-6-hydroxy-3-cyclohexene-1-carboxylate + CO2 (R08165, EC 2.2.1.9). Catalysed by 2-succinyl-5-enolpyruvyl-6-hydroxy-3-cyclohexene-1-carboxylate synthase: NQV15_15835.
3) 2-Succinyl-5-enolpyruvyl-6-hydroxy-3-cyclohexene-1-carboxylate => (1R,6R)-6-Hydroxy-2-succinylcyclohexa-2,4-diene-1-carboxylate. Reaction R08166. No gene is listed for this step.
4) (1R,6R)-6-Hydroxy-2-succinylcyclohexa-2,4-diene-1-carboxylate => 2-Succinylbenzoate. 2-Succinylbenzoate + H2O <=> (1R,6R)-6-Hydroxy-2-succinylcyclohexa-2,4-diene-1-carboxylate (R04031, EC 4.2.1.113). Catalysed by o-succinylbenzoate synthase: menC (NQV15_13440), NQV15_15840.
5) 2-Succinylbenzoate => 2-Succinylbenzoyl-CoA. ATP + 2-Succinylbenzoate + CoA <=> AMP + Diphosphate + 2-Succinylbenzoyl-CoA (R04030, EC 6.2.1.26). Catalysed by o-succinylbenzoate---CoA ligase: NQV15_15850.
6) 2-Succinylbenzoyl-CoA <=> 1,4-Dihydroxy-2-naphthoyl-CoA. 2-Succinylbenzoyl-CoA <=> 1,4-Dihydroxy-2-naphthoyl-CoA + H2O (R07263, EC 4.1.3.36). Catalysed by naphthoate synthase: menB (NQV15_16350).
7) 1,4-Dihydroxy-2-naphthoyl-CoA => 1,4-Dihydroxy-2-naphthoate. 1,4-Dihydroxy-2-naphthoyl-CoA + H2O <=> 1,4-Dihydroxy-2-naphthoate + CoA (R07262, EC 3.1.2.28). Catalysed by 1,4-dihydroxy-2-naphthoyl-CoA hydrolase: NQV15_17810.
8) 1,4-Dihydroxy-2-naphthoate + all-trans-Polyprenyl diphosphate => Demethylmenaquinol. all-trans-Polyprenyl diphosphate + 1,4-Dihydroxy-2-naphthoate <=> Demethylmenaquinol + Diphosphate + CO2 (R10757, EC 2.5.1.74). Catalysed by 1,4-dihydroxy-2-naphthoate polyprenyltransferase: NQV15_15860.
9) Demethylmenaquinol => Menaquinol. Demethylmenaquinol + S-Adenosyl-L-methionine <=> Menaquinol + S-Adenosyl-L-homocysteine (R09736, EC 2.1.1.163). Catalysed by demethylmenaquinone methyltransferase / 2-methoxy-6-polyprenyl-1,4-benzoquinol methylase: NQV15_15795.

Further reactions:
- 2-Methoxy-6-all-trans-polyprenyl-1,4-benzoquinol => 5-Methoxy-2-methyl-3-(all-trans-polyprenyl)benzene-1,4-diol. S-Adenosyl-L-methionine + 2-Methoxy-6-all-trans-polyprenyl-1,4-benzoquinol <=> S-Adenosyl-L-homocysteine + 5-Methoxy-2-methyl-3-(all-trans-polyprenyl)benzene-1,4-diol (R09737, EC 2.1.1.201). Catalysed by demethylmenaquinone methyltransferase / 2-methoxy-6-polyprenyl-1,4-benzoquinol methylase: NQV15_15795.
- 6-Amino-6-deoxyfutalosine => Futalosine. 6-Amino-6-deoxyfutalosine + H2O <=> Futalosine + Ammonia (R10695, EC 3.5.4.40). Catalysed by aminodeoxyfutalosine deaminase: NQV15_00430.
- Phylloquinone => Phylloquinol. Phylloquinone + NADH + H+ <=> Phylloquinol + NAD+ (R03816, EC 1.6.5.2). Catalysed by NAD(P)H dehydrogenase (quinone): NQV15_03685.
- Menaquinone => Menaquinol. Menaquinone + H+ + NADH <=> Menaquinol + NAD+ (R02964, EC 1.6.5.2). Catalysed by NAD(P)H dehydrogenase (quinone): NQV15_03685.
- 3-(4-Hydroxyphenyl)pyruvate => Homogentisate. 3-(4-Hydroxyphenyl)pyruvate + Oxygen <=> Homogentisate + CO2 (R02521, EC 1.13.11.27). Catalysed by 4-hydroxyphenylpyruvate dioxygenase: hppD (NQV15_09260).
- 2-Polyprenyl-6-methoxy-1,4-benzoquinone + S-Adenosyl-L-methionine <=> 2-Polyprenyl-3-methyl-6-methoxy-1,4-benzoquinone + S-Adenosyl-L-homocysteine (R08774). Catalysed by demethylmenaquinone methyltransferase / 2-methoxy-6-polyprenyl-1,4-benzoquinol methylase: NQV15_15795.
